L-tryptophan degradation via kynurenine pathway in Marilutibacter spongiae

Class: Amino-acid degradation. Proteins placed by automatic annotation (unreviewed entries).

Sub-pathway: L-kynurenine from L-tryptophan
Step 1 of 2: tryptophan 2,3-dioxygenase (EC 1.13.11.11). Genes: kynA (H4F98_00135, A0A7W3TIJ8)
  L-tryptophan + O2 = N-formyl-L-kynurenine [RHEA:24536]
